Arginine biosynthesis in Methanosalsum zhilinae DSM 4017

Genome GCF_000217995.1 (Euryarchaeota); 10 of 12 orthologous groups present.

- ArgA, N-acetylglutamate synthase (COG1246; EC 2.3.1.1): MZHIL_RS01680 (WP_013897639.1, 156 aa), MZHIL_RS08800 (WP_013899022.1, 217 aa), MZHIL_RS09130 (WP_013899088.1, 149 aa)
  L-glutamate + acetyl-CoA = N-acetyl-L-glutamate + CoA + H(+)
- ArgJ, Glutamate N-acetyltransferase (ornithine transacetylase) (COG1364; EC 2.3.1.1;EC 2.3.1.35): MZHIL_RS04190 (WP_013898122.1, 394 aa)
  L-glutamate + acetyl-CoA = N-acetyl-L-glutamate + CoA + H(+); N(2)-acetyl-L-ornithine + L-glutamate = N-acetyl-L-glutamate + L-ornithine
- ArgB, N-acetylglutamate kinase (COG0548; EC 2.7.2.8): MZHIL_RS01645 (WP_013897631.1, 297 aa)
  N-acetyl-L-glutamate + ATP = N-acetyl-L-glutamyl 5-phosphate + ADP
- ArgC, N-acetyl-gamma-glutamylphosphate reductase (COG0002; EC 1.2.1.38): MZHIL_RS04200 (WP_013898124.1, 337 aa)
  N-acetyl-L-glutamate 5-semialdehyde + phosphate + NADP(+) = N-acetyl-L-glutamyl 5-phosphate + NADPH + H(+)
- ArgD, Acetylornithine aminotransferase (COG4992; EC 2.6.1.11;EC 2.6.1.17): MZHIL_RS08475 (WP_157209717.1, 368 aa)
  N(2)-acetyl-L-ornithine + 2-oxoglutarate = N-acetyl-L-glutamate 5-semialdehyde + L-glutamate; N-succinyl-(2S,6S)-2,6-diaminopimelate + 2-oxoglutarate = (S)-2-succinylamino-6-oxoheptanedioate + L-glutamate
- CarA, Carbamoylphosphate synthase small subunit (COG0505; EC 6.3.5.5): MZHIL_RS03360 (WP_013897964.1, 364 aa)
  hydrogencarbonate + L-glutamine + 2 ATP + H2O = carbamoyl phosphate + L-glutamate + 2 ADP + phosphate + 2 H(+)
- CarB, Carbamoylphosphate synthase large subunit (COG0458; EC 6.3.5.5): MZHIL_RS03365 (WP_013897965.1, 1082 aa), MZHIL_RS05205 (WP_013898322.1, 371 aa)
  hydrogencarbonate + L-glutamine + 2 ATP + H2O = carbamoyl phosphate + L-glutamate + 2 ADP + phosphate + 2 H(+)
- ArgF, Ornithine carbamoyltransferase (COG0078; EC 2.1.3.3): MZHIL_RS03175 (WP_013897928.1, 301 aa)
  carbamoyl phosphate + L-ornithine = L-citrulline + phosphate + H(+)
- ArgG, Argininosuccinate synthase (COG0137; EC 6.3.4.5): MZHIL_RS03370 (WP_013897966.1, 395 aa)
  L-citrulline + L-aspartate + ATP = 2-(N(omega)-L-arginino)succinate + AMP + diphosphate + H(+)
- ArgH, Argininosuccinate lyase (COG0165; EC 4.3.2.1): MZHIL_RS05630 (WP_013898405.1, 492 aa)
  2-(N(omega)-L-arginino)succinate = fumarate + L-arginine
Not found in this genome: ArgD (COG0160), ArgE (COG0624)
